Pentose and glucuronate interconversion in Escherichia coli O83:H1 str. NRG 857C

Class: Carbohydrate metabolism. Proteins placed by automatic annotation (unreviewed entries).

Member: glucuronate isomerase (EC 5.3.1.12). Genes: uxaC (NRG857_15390, A0A0H3EPS0)
  D-glucuronate = D-fructuronate [RHEA:13049]
  aldehydo-D-galacturonate = keto-D-tagaturonate [RHEA:27702]
Member: tagaturonate reductase (EC 1.1.1.58). Genes: uxaB (NRG857_07510, A0A0H3EJ09)
  D-altronate + NAD(+) = keto-D-tagaturonate + NADH + H(+) [RHEA:17813]
Member: mannonate dehydratase (EC 4.2.1.8). Genes: uxuA (NRG857_21800, A0A0H3ESY1)
  D-mannonate = 2-dehydro-3-deoxy-D-gluconate + H2O [RHEA:20097]
